One subsystem of Path2Models BMID000000141080, a genome-scale metabolic model of Picrophilus torridus (strain ATCC 700027 / DSM 9790 / JCM 10055 / NBRC 100828): 8 reactions and 2 genes.
The model assigns no subsystems; reactions are grouped by the KEGG pathway of their KEGG reaction, so a group may be only a fragment of its pathway. Arrows are two-way because the pipeline did not curate directions.

reaction | equation | compartment | EC | gene rule | PMID
R07763 | H(+) + 3-Oxostearoyl-[acp] + NADPH <=> 3-Hydroxyoctadecanoyl-[acp] + NADP(+) | intracellular | 1.1.1.100 | PTO0990 or PTO1324 | -
(3R)-3-Hydroxypalmitoyl-[acyl-carrier-protein]:NADP+ oxidoreductase | H(+) + 3-oxopalmitoyl-[acyl-carrier protein] + NADPH <=> (3R)-3-Hydroxypalmitoyl-[acyl-carrier protein] + NADP(+) | intracellular | 1.1.1.100, 2.3.1.85, 2.3.1.86 | PTO0990 or PTO1324 | -
(3R)-3-Hydroxytetradecanoyl-[acyl-carrier-protein]:NADP+ oxidoreductase | H(+) + 3-Oxotetradecanoyl-[acp] + NADPH <=> (3R)-3-Hydroxytetradecanoyl-[acyl-carrier protein] + NADP(+) | intracellular | 1.1.1.100, 2.3.1.85, 2.3.1.86 | PTO0990 or PTO1324 | -
(3R)-3-Hydroxydodecanoyl-[acyl-carrier-protein]:NADP+ oxidoreductase | H(+) + 3-Oxododecanoyl-[acp] + NADPH <=> (R)-3-Hydroxydodecanoyl-[acp] + NADP(+) | intracellular | 1.1.1.100, 2.3.1.85, 2.3.1.86 | PTO0990 or PTO1324 | -
(3R)-3-Hydroxydecanoyl-[acyl-carrier-protein]:NADP+ oxidoreductase | H(+) + 3-Oxodecanoyl-[acp] + NADPH <=> (3R)-3-Hydroxydecanoyl-[acyl-carrier protein] + NADP(+) | intracellular | 1.1.1.100, 2.3.1.85, 2.3.1.86 | PTO0990 or PTO1324 | -
(3R)-3-Hydroxyoctanoyl-[acyl-carrier-protein]:NADP+ oxidoreductase | H(+) + 3-Oxooctanoyl-[acp] + NADPH <=> (3R)-3-Hydroxyoctanoyl-[acyl-carrier protein] + NADP(+) | intracellular | 1.1.1.100, 2.3.1.85, 2.3.1.86 | PTO0990 or PTO1324 | -
(3R)-3-Hydroxyhexanoyl-[acyl-carrier-protein]:NADP+ oxidoreductase | H(+) + 3-Oxohexanoyl-[acp] + NADPH <=> (R)-3-Hydroxyhexanoyl-[acp] + NADP(+) | intracellular | 1.1.1.100, 2.3.1.85, 2.3.1.86 | PTO0990 or PTO1324 | -
(3R)-3-Hydroxybutanoyl-[acyl-carrier protein]:NADP+ oxidoreductase | H(+) + acetoacetyl-[acyl-carrier protein] + NADPH <=> NADP(+) + (3R)-3-Hydroxybutanoyl-[acyl-carrier protein] | intracellular | 1.1.1.100, 2.3.1.85, 2.3.1.86 | PTO0990 or PTO1324 | -

Subsystem: Fatty acid biosynthesis